1-deoxy-D-xylulose 5-phosphate biosynthesis in Cyanobacterium aponinum PCC 10605

Class: Metabolic intermediate biosynthesis. Proteins placed by automatic annotation (unreviewed entries).

Sub-pathway: 1-deoxy-D-xylulose 5-phosphate from D-glyceraldehyde 3-phosphate and pyruvate
Step 1 of 1: 1-deoxy-D-xylulose-5-phosphate synthase (EC 2.2.1.7). Genes: dxs (Cyan10605_0071, K9Z0I7)
  D-glyceraldehyde 3-phosphate + pyruvate + H(+) = 1-deoxy-D-xylulose 5-phosphate + CO2 [RHEA:12605]
